Secondary metabolism

Organism: Lupinus angustifolius
Source: Plant Reactome R-LAN-2744344; GO: secondary metabolite biosynthetic process (GO:0044550)

Inferred computationally, by protein orthology, from the curated rice pathway; names of forms and residue numbers follow that pathway's proteins.

Parent pathway: Metabolism and regulation
Sub-pathways:
- 13-LOX and 13-HPL pathway
- Anthocyanin biosynthesis (delphinidin 3-O-glucoside)
- Anthocyanin biosynthesis (pelargonidin 3-O-glucoside, cyanidin 3-O-glucoside)
- Carotenoid biosynthesis
- Coumarin biosynthesis (via 2-coumarate)
- Divinyl ether biosynthesis II (13-LOX)
- Ent-kaurene biosynthesis
- Flavonoid biosynthesis
- Galactosylcyclitol biosynthesis
- Geranylgeranyldiphosphate biosynthesis II (plastidic)
- Hydroxycinnamic acid serotonin amides biosynthesis
- Kievitone biosynthesis
- Lactucaxanthin biosynthesis
- Leucodelphinidin biosynthesis
- Leucopelargonidin and leucocyanidin biosynthesis
- Linear furanocoumarin biosynthesis
- Lycopene catabolism
- Maackiain biosynthesis
- Medicarpin biosynthesis
- Mevalonate pathway
- Momilactone biosynthesis
- Myo-inositol biosynthesis
- Oleoresin sesquiterpene volatiles biosynthesis
- Oryzalexin A-F biosynthesis
- Oryzalexin S biosynthesis
- Oryzalide A biosynthesis
- Phaseic acid biosynthesis
- Phenylpropanoid biosynthesis, initial reactions
- Phenylpropanoid biosynthesis
- Phytic acid biosynthesis
- Phytocassane biosynthesis
- Phytyl-PP biosynthesis
- Pinobanksin biosynthesis
- Polyisoprenoid biosynthesis
- Resveratrol biosynthesis
- Salicylate biosynthesis
- Secologanin and strictosidine biosynthesis
- Sterol biosynthesis
- Suberin biosynthesis
- Tricin biosynthesis
- UDP-N-acetylgalactosamine biosynthesis
- Wighteone and luteone biosynthesis

Genes (sub-pathways included) (151): LOC109325320, LOC109325809, LOC109325850, LOC109326043, LOC109326439, LOC109326783, LOC109326958, LOC109327087, LOC109327608, LOC109327922, LOC109327939, LOC109327954, LOC109328047, LOC109328834, LOC109328965, LOC109329135, LOC109330369, LOC109330496, LOC109330585, LOC109331148, LOC109331316, LOC109331424, LOC109331561, LOC109331581, LOC109332123, LOC109332349, LOC109332581, LOC109332643, LOC109332775, LOC109332787, LOC109332918, LOC109332941, LOC109332949, LOC109333018, LOC109333180, LOC109333207, LOC109333713, LOC109333831, LOC109334380, LOC109334617, LOC109334797, LOC109334798, LOC109334832, LOC109334908, LOC109334928, LOC109334991, LOC109335030, LOC109335280, LOC109335721, LOC109336098, LOC109336315, LOC109336428, LOC109336634, LOC109336804, LOC109338440, LOC109338681, LOC109338854, LOC109339369, LOC109339574, LOC109340556, LOC109340602, LOC109340657, LOC109340936, LOC109341002, LOC109341015, LOC109341477, LOC109342676, LOC109342939, LOC109343504, LOC109343654, LOC109343982, LOC109344046, LOC109344115, LOC109344553, LOC109345117, LOC109345372, LOC109345421, LOC109345473, LOC109346157, LOC109346304, LOC109346995, LOC109346999, LOC109347836, LOC109348163, LOC109348187, LOC109348378, LOC109348566, LOC109348957, LOC109348976, LOC109349375, LOC109349997, LOC109350191, LOC109350257, LOC109350897, LOC109351289, LOC109351400, LOC109351401, LOC109351502, LOC109351540, LOC109351541, LOC109351612, LOC109351614, LOC109351755, LOC109352182, LOC109352661, LOC109353417, LOC109353463, LOC109353567, LOC109354374, LOC109354421, LOC109354942, LOC109355006, LOC109355450, LOC109355740, LOC109356075, LOC109356117, LOC109356181, LOC109356552, LOC109356576, LOC109356621, LOC109357091, LOC109357170, LOC109357176, LOC109357382, LOC109358362, LOC109358646, LOC109358694, LOC109358854, LOC109358908, LOC109359385, LOC109359463, LOC109360025, LOC109360474, LOC109360654, LOC109360988, LOC109362259, LOC109362307, LOC109362481, LOC109362618, LOC109362706, LOC109362898, LOC109362985, LOC109363488, TanjilG_01981, TanjilG_01982, TanjilG_13268, TanjilG_23559, TanjilG_23691, TanjilG_26788, TanjilG_28811, TanjilG_31219